Organism: Mycolicibacterium rhodesiae NBB3. Proteins placed by automatic annotation (unreviewed entries).

Sub-pathway: N(2)-acetyl-L-ornithine from L-glutamate
Step 1 of 4: amino-acid N-acetyltransferase (EC 2.3.1.1); glutamate N-acetyltransferase (EC 2.3.1.35). Genes: argJ (MycrhN_4661, G8RQ74)
  L-glutamate + acetyl-CoA = N-acetyl-L-glutamate + CoA + H(+) [RHEA:24292]
  N(2)-acetyl-L-ornithine + L-glutamate = N-acetyl-L-glutamate + L-ornithine [RHEA:15349]
Step 2 of 4: acetylglutamate kinase (EC 2.7.2.8). Genes: argB (MycrhN_4662, G8RQ75)
  N-acetyl-L-glutamate + ATP = N-acetyl-L-glutamyl 5-phosphate + ADP [RHEA:14629]
Step 3 of 4: N-acetyl-gamma-glutamyl-phosphate reductase (EC 1.2.1.38). Genes: argC (MycrhN_4660, G8RQ73)
  N-acetyl-L-glutamate 5-semialdehyde + phosphate + NADP(+) = N-acetyl-L-glutamyl 5-phosphate + NADPH + H(+) [RHEA:21588]
Step 4 of 4: acetylornithine transaminase (EC 2.6.1.11). Genes: argD (MycrhN_4663, G8RQ76)
  N(2)-acetyl-L-ornithine + 2-oxoglutarate = N-acetyl-L-glutamate 5-semialdehyde + L-glutamate [RHEA:18049]

Sub-pathway: carbamoyl phosphate from bicarbonate
Step 1 of 1: carbamoyl-phosphate synthase (glutamine-hydrolyzing) (EC 6.3.5.5). Genes: carA (MycrhN_5376, G8RHI0)
  hydrogencarbonate + L-glutamine + 2 ATP + H2O = carbamoyl phosphate + L-glutamate + 2 ADP + phosphate + 2 H(+) [RHEA:18633]
  L-glutamine + H2O = L-glutamate + NH4(+) [RHEA:15889]
Step 1 of 1: carbamoyl-phosphate synthase (glutamine-hydrolyzing) (EC 6.3.5.5); carbamoyl-phosphate synthase (ammonia) (EC 6.3.4.16). Genes: carB (MycrhN_5375, G8RHH9)
  hydrogencarbonate + L-glutamine + 2 ATP + H2O = carbamoyl phosphate + L-glutamate + 2 ADP + phosphate + 2 H(+) [RHEA:18633]
  hydrogencarbonate + NH4(+) + 2 ATP = carbamoyl phosphate + 2 ADP + phosphate + 2 H(+) [RHEA:18029]

Sub-pathway: L-arginine from L-ornithine and carbamoyl phosphate
Step 2 of 3: argininosuccinate synthase (EC 6.3.4.5). Genes: argG (MycrhN_4666, G8RQ79)
  L-citrulline + L-aspartate + ATP = 2-(N(omega)-L-arginino)succinate + AMP + diphosphate + H(+) [RHEA:10932]
Step 3 of 3: argininosuccinate lyase (EC 4.3.2.1). Genes: argH (MycrhN_4667, G8RQ80)
  2-(N(omega)-L-arginino)succinate = fumarate + L-arginine [RHEA:24020]

Not placed at a step:
Other members. Genes: MycrhN_2907 (G8RJA2), MycrhN_2930 (G8RJB6), argR (MycrhN_4665, G8RQ78)

Pathway: L-arginine biosynthesis (amino-acid biosynthesis) in Mycolicibacterium rhodesiae NBB3.
